Organism: Carica papaya
Source: MapMan bin assignment (PLAZA 5.0)

Genes assigned to this bin (1):
- Cpa.g.sc1133.2

MapMan bin: Coenzyme metabolism > tetrapyrrol biosynthesis > siroheme biosynthesis > uroporphyrinogen III methyltransferase
Identifier: 7.12.3.1
Parent bin: Coenzyme metabolism > tetrapyrrol biosynthesis > siroheme biosynthesis
